Organism: Actinidia chinensis
Source: MapMan bin assignment (PLAZA 5.0)

Maltose transporter (2):
Actinidia33804 Actinidia04557

Glucose transporter (1):
Actinidia15891

MapMan bin: Carbohydrate metabolism > starch metabolism > degradation > sugar translocation
Identifier: 3.2.3.4
Parent bin: Carbohydrate metabolism > starch metabolism > degradation
Child terms with annotated genes: Carbohydrate metabolism > starch metabolism > degradation > sugar translocation > maltose transporter (MEX) (2); Carbohydrate metabolism > starch metabolism > degradation > sugar translocation > glucose transporter (GlcT) (1)
